Organism: Solanum tuberosum
Source: MapMan bin assignment (Mercator4 v7, UniTato)

Genes assigned to this bin (2):
- Soltu.DM.02G009550
- Soltu.DM.03G007150

MapMan bin: 4 > 2 > 2 > 6 > 1 > 1
Identifier: 4.2.2.6.1.1
Parent bin: 4 > 2 > 2 > 6 > 1
